A KEGG organism pathway
Organism: Desulfurivibrio alkaliphilus (Prokaryotes > Bacteria > Thermodesulfobacteriota > Desulfurivibrio)
Genes are placed on KEGG's reference pathway by orthology. The organism may not use every step.

Reactions:
* L-Glutamate => L-Glutamyl 5-phosphate. ATP + L-Glutamate <=> ADP + L-Glutamyl 5-phosphate (R00239, EC 2.7.2.11). Catalysed by glutamate 5-kinase: DaAHT2_1156.
* L-Glutamyl 5-phosphate => L-Glutamate 5-semialdehyde. L-Glutamate 5-semialdehyde + Orthophosphate + NADP+ <=> L-Glutamyl 5-phosphate + NADPH + H+ (R03313, EC 1.2.1.41). Catalysed by glutamate-5-semialdehyde dehydrogenase: DaAHT2_1155.

This pathway is Carbapenem biosynthesis - Desulfurivibrio alkaliphilus.
KEGG pathway dak00332
Class: Metabolism > Biosynthesis of other secondary metabolites

Carbapenems are broad-spectrum beta-lactam antibiotics, which are often considered as the antibiotics of last resort. A naturally occurring carbapenem, thienamycin, was first discovered in Streptomyces cattleya. This diagram shows how a simple carbapenem, carbapenem-3-carboxylate, is synthesized from malonyl-CoA and pyrroline-5-carboxylate. For structurally complex carbapenems, such as thienamycin, olivanic acid, epi-thienamycin and carbapenems of the OA-6129 group, uncertainty remains about the mechanism and timing for the inversion of the C-5 carbapenam bridgehead, the desaturation of the C-2/C-3 bond and the attachment of the C-2 and C-6 side chains.
